# Lysine degradation - Streptomyces drozdowiczii
KEGG pathway sdrz00310
Organism: Streptomyces drozdowiczii (Prokaryotes > Bacteria > Actinomycetota > Streptomyces)
Derived from the reference map by orthology, which does not show that the pathway is active here.
Class: Metabolism > Amino acid metabolism

## Lysine degradation, bacteria, L-lysine => glutarate => succinate/acetyl-CoA (module M00957, partly present)
Step 1: L-Lysine => 5-Aminopentanamide. L-Lysine + Oxygen <=> 5-Aminopentanamide + CO2 + H2O (R00449, EC 1.13.12.2). Catalysed by lysine 2-monooxygenase: NEH16_26810.
Step 2: 5-Aminopentanamide => 5-Aminopentanoate. 5-Aminopentanamide + H2O <=> 5-Aminopentanoate + Ammonia (R02273, EC 3.5.1.30). Catalysed by 5-aminopentanamidase: NEH16_26805.
Step 3: 5-Aminopentanoate <=> 5-Oxopentanoate. 5-Aminopentanoate + 2-Oxoglutarate <=> 5-Oxopentanoate + L-Glutamate (R02274, EC 2.6.1.48). Catalysed by 4-aminobutyrate aminotransferase / (S)-3-amino-2-methylpropionate transaminase / 5-aminovalerate transaminase: gabT (NEH16_08285).
Step 4: 5-Oxopentanoate <=> Glutarate. 5-Oxopentanoate + NAD+ + H2O <=> Glutarate + NADH + H+ (R02401, EC 1.2.1.20). Catalysed by succinate-semialdehyde dehydrogenase / glutarate-semialdehyde dehydrogenase: NEH16_12240, NEH16_27375, NEH16_29320.
Step 5: Glutarate + 2-Oxoglutarate => (S)-2-Hydroxyglutarate + Succinate. Reaction R12216. No gene is listed for this step.
Step 6: (S)-2-Hydroxyglutarate => 2-Oxoglutarate. (S)-2-Hydroxyglutarate + Quinone <=> 2-Oxoglutarate + Hydroquinone (R12217, EC 1.1.5.13). Catalysed by (S)-2-hydroxyglutarate dehydrogenase: lhgO (NEH16_14920).
Step 7: From the product of step 4: Glutarate => Glutaryl-CoA. Reaction R13035. No gene is listed for this step.
Step 8: Glutaryl-CoA => Crotonoyl-CoA. Glutaryl-CoA + Electron-transferring flavoprotein <=> Crotonoyl-CoA + Reduced electron-transferring flavoprotein + CO2 (R02488, EC 1.3.8.6). Catalysed by glutaryl-CoA dehydrogenase: NEH16_25340.
Step 9: Crotonoyl-CoA => (S)-3-Hydroxybutanoyl-CoA. (S)-3-Hydroxybutanoyl-CoA <=> Crotonoyl-CoA + H2O (R03026, EC 4.2.1.17). Catalysed by enoyl-CoA hydratase: NEH16_09250; 3-hydroxyacyl-CoA dehydrogenase / enoyl-CoA hydratase / 3-hydroxybutyryl-CoA epimerase: NEH16_03520.
Step 10: (S)-3-Hydroxybutanoyl-CoA <=> Acetoacetyl-CoA. (S)-3-Hydroxybutanoyl-CoA + NAD+ <=> Acetoacetyl-CoA + NADH + H+ (R01975, EC 1.1.1.35). Catalysed by 3-hydroxyacyl-CoA dehydrogenase / enoyl-CoA hydratase / 3-hydroxybutyryl-CoA epimerase: NEH16_03520.
Step 11: Acetoacetyl-CoA => Acetyl-CoA. 2 Acetyl-CoA <=> CoA + Acetoacetyl-CoA (R00238, EC 2.3.1.9). Catalysed by acetyl-CoA C-acetyltransferase: NEH16_03525, NEH16_05380, NEH16_18140, NEH16_19255.

## Further reactions
* Enzyme N6-(dihydrolipoyl)lysine => Enzyme N6-(lipoyl)lysine. Enzyme N6-(dihydrolipoyl)lysine + NAD+ <=> Enzyme N6-(lipoyl)lysine + NADH + H+ (R07618, EC 1.8.1.4). Catalysed by dihydrolipoyl dehydrogenase: lpdA (NEH16_23215).
* 4-Trimethylammoniobutanal => 4-Trimethylammoniobutanoate. 4-Trimethylammoniobutanal + NAD+ + H2O <=> 4-Trimethylammoniobutanoate + NADH + H+ (R03283, EC 1.2.1.3). Catalysed by aldehyde dehydrogenase (NAD+): NEH16_11715, NEH16_17470, NEH16_25480.
